Organism: Paraplanobispora siamensis. Proteins placed by automatic annotation (unreviewed entries).

Sub-pathway: (S)-malate from fumarate
Step 1 of 1: fumarate hydratase (EC 4.2.1.2). Genes: fumC (Psi01_21430, A0A8J3SKX8)
  (S)-malate = fumarate + H2O [RHEA:12460]

Sub-pathway: isocitrate from oxaloacetate
Step 1 of 2: citrate synthase (unknown stereospecificity) (EC 2.3.3.16); citrate (Si)-synthase (EC 2.3.3.1). Genes: Psi01_01890 (A0A8J3SCY9)
  oxaloacetate + acetyl-CoA + H2O = citrate + CoA + H(+) [RHEA:16845]
Step 2 of 2: aconitate hydratase (EC 4.2.1.3). Genes: Psi01_13410 (A0A8J3SDQ9)
  citrate = D-threo-isocitrate [RHEA:10336]

Sub-pathway: succinyl-CoA from 2-oxoglutarate (dehydrogenase route)
Step 1 of 1: dihydrolipoyllysine-residue succinyltransferase (EC 2.3.1.61); oxoglutarate dehydrogenase (succinyl-transferring) (EC 1.2.4.2). Genes: kgd (Psi01_67050, A0A8J3SMR7)
  N(6)-[(R)-dihydrolipoyl]-L-lysyl-[protein] + succinyl-CoA = N(6)-[(R)-S(8)-succinyldihydrolipoyl]-L-lysyl-[protein] + CoA [RHEA:15213]
  N(6)-[(R)-lipoyl]-L-lysyl-[protein] + 2-oxoglutarate + H(+) = N(6)-[(R)-S(8)-succinyldihydrolipoyl]-L-lysyl-[protein] + CO2 [RHEA:12188]

Sub-pathway: succinate from succinyl-CoA (ligase route)
Step 1 of 1: succinate--CoA ligase (ADP-forming) (EC 6.2.1.5); succinate--CoA ligase (GDP-forming) (EC 6.2.1.4). Genes: sucC (Psi01_01800, A0A8J3SA88), sucD (Psi01_01810, A0A8J3WJ68)
  succinate + ATP + CoA = succinyl-CoA + ADP + phosphate [RHEA:17661]
  GTP + succinate + CoA = succinyl-CoA + GDP + phosphate [RHEA:22120]

Pathway: tricarboxylic acid cycle (carbohydrate metabolism) in Paraplanobispora siamensis.
